Organism: Carica papaya
Source: MapMan bin assignment (PLAZA 5.0)

Genes assigned to this bin (23):
Cpa.g.c24967.4 Cpa.g.c35242 Cpa.g.c36258 Cpa.g.c43120 Cpa.g.c45591 Cpa.g.sc107.20 Cpa.g.sc113.2 Cpa.g.sc151.57 Cpa.g.sc16.55 Cpa.g.sc167.13 Cpa.g.sc167.15 Cpa.g.sc195.42 Cpa.g.sc60.4 Cpa.g.sc60.5 Cpa.g.sc60.6 Cpa.g.sc8.288 Cpa.g.sc8.51 Cpa.g.sc8.53 Cpa.g.sc8.54 Cpa.g.sc9.285 Cpa.g.sc9.288 Cpa.g.sc9.289 Cpa.g.sc9.294

MapMan bin: RNA biosynthesis > transcriptional regulation > transcription factor (FRS/FRF)
Identifier: 15.5.44
Parent bin: RNA biosynthesis > transcriptional regulation
